Organism: Lolium perenne
Source: MapMan bin assignment (PLAZA 5.0)

Factor (1):
V3.Lp_chr3_0G16308

Factor (2):
V3.Lp_chr1_0G15720, V3.Lp_chr1_0G17162

Factor (1):
V3.Lp_chr1_0G19848

Factor (1):
V3.Lp_chr3_0G18814

Factor (1):
V3.Lp_chr7_0.1G5206

Factor (1):
V3.Lp_chr1_0G17886

MapMan bin: Photosynthesis > photophosphorylation > photosystem I > assembly and maintenance
Identifier: 1.1.4.3
Parent bin: Photosynthesis > photophosphorylation > photosystem I
Child terms with annotated genes: Photosynthesis > photophosphorylation > photosystem I > assembly and maintenance > assembly factor (HCF101) (1); Photosynthesis > photophosphorylation > photosystem I > assembly and maintenance > assembly factor (PPD1) (2); Photosynthesis > photophosphorylation > photosystem I > assembly and maintenance > assembly factor (PYG7) (1); Photosynthesis > photophosphorylation > photosystem I > assembly and maintenance > assembly factor (Y3IP1) (1); Photosynthesis > photophosphorylation > photosystem I > assembly and maintenance > assembly factor (PSA2) (1); Photosynthesis > photophosphorylation > photosystem I > assembly and maintenance > assembly factor (PSA3) (1)
